Organism: Triticum turgidum
Source: MapMan bin assignment (PLAZA 5.0)

Genes assigned to this bin (1):
- MENG

MapMan bin: Coenzyme metabolism > phylloquinone biosynthesis > 2-phytyl-1,4-naphthoquinone methyltransferase (MenG)
Identifier: 7.14.8
Parent bin: Coenzyme metabolism > phylloquinone biosynthesis
